Alpha-ribazole biosynthesis in Thermus thermamylovorans

Class: Nucleoside biosynthesis. Proteins placed by automatic annotation (unreviewed entries).

Sub-pathway: alpha-ribazole from 5,6-dimethylbenzimidazole
Step 1 of 2: nicotinate-nucleotide--dimethylbenzimidazole phosphoribosyltransferase (EC 2.4.2.21). Genes: cobT (ETP66_05315, A0A4Q9B6W9)
  5,6-dimethylbenzimidazole + nicotinate beta-D-ribonucleotide = alpha-ribazole 5'-phosphate + nicotinate + H(+) [RHEA:11196]
